Pyridoxal 5'-phosphate salvage in Phoenix dactylifera

Class: Cofactor metabolism. Proteins placed by automatic annotation (unreviewed entries).

Sub-pathway: pyridoxal 5'-phosphate from pyridoxamine 5'-phosphate
Step 1 of 1: NAD(P)H-hydrate epimerase (EC 5.1.99.6). Genes: LOC103701790 (A0A8B7BNL0)
  (6R)-NADPHX = (6S)-NADPHX [RHEA:32227]
  (6R)-NADHX = (6S)-NADHX [RHEA:32215]

Not placed at a step:
Other members. Genes: LOC103695453 (A0A8B8ZUA8)
